A KEGG organism pathway
Organism: Cyprinodon tularosa (White Sands pupfish) (Eukaryotes > Animals > Fishes > other Teleostei)
Projected from a reference pathway through KEGG orthologs, so not all of it need apply to this organism.

Interactions and regulation (reference wiring, genes placed by orthology):
- ptch1 inhibits smo.
- smurf1/119784453 [SMURF]/119797279 [SMURF] activates ptch1.
- stk36 inhibits sufu.
- grk5l group (grk5l, grk6, grk4, 119790902 [GRK4_5_6]) activates smo by phosphorylation.
- prkacba group (prkacba, prkacaa, prkacbb, 119798033 [PKA]) activates smo by phosphorylation.
- csnk1a1 group (csnk1a1, csnk1g1, csnk1e, 119784518 [CSNK1G], 119796367 [CSNK1G], 119775698 [CSNK1E]) activates smo by phosphorylation.

Genes:
- gsk3ba (119798510): glycogen synthase kinase-3 beta isoform X1 [K03083; EC 2.7.11.26]
- skp1 (119797962): S-phase kinase-associated protein 1 [K03094]
- 119791678: cullin-1 isoform X1 [K03347]
- 119794329: F-box/WD repeat-containing protein 11 isoform X1 [K03362]
- rbx1 (119799435): E3 ubiquitin-protein ligase RBX1 [K03868; EC 2.3.2.32]
- cul3b (119771805): cullin-3b [K03869]
- 119778770: cullin-3-like [K03869]
- prkacba (119774630): protein kinase, cAMP-dependent, catalytic, beta a isoform X1 [K04345; EC 2.7.11.11]
- prkacaa (119794848): protein kinase, cAMP-dependent, catalytic, alpha, genome duplicate a isoform X1 [K04345; EC 2.7.11.11]
- prkacbb (119795697): protein kinase, cAMP-dependent, catalytic, beta b isoform X1 [K04345; EC 2.7.11.11]
- 119798033: cAMP-dependent protein kinase catalytic subunit alpha [K04345; EC 2.7.11.11]
- bmp4 (119775042): bone morphogenetic protein 4 [K04662]
- smurf1 (119771389): E3 ubiquitin-protein ligase SMURF1 isoform X1 [K04678; EC 2.3.2.26]
- 119784453: E3 ubiquitin-protein ligase SMURF2-like isoform X1 [K04678; EC 2.3.2.26]
- 119797279: E3 ubiquitin-protein ligase SMURF2 isoform X1 [K04678; EC 2.3.2.26]
- ptch1 (119781110): patched 1 [K06225]
- smo (119786210): smoothened [K06226]
- stk36 (119786046): serine\/threonine-protein kinase 36 [K06228; EC 2.7.11.1]
- sufu (119790756): suppressor of fused [K06229]
- grk5l (119784965): G protein-coupled receptor kinase 5 isoform X1 [K08291; EC 2.7.11.16]
- grk6 (119790299): G protein-coupled receptor kinase 6 [K08291; EC 2.7.11.16]
- 119790902: G protein-coupled receptor kinase 5-like isoform X1 [K08291; EC 2.7.11.16]
- grk4 (119797993): G protein-coupled receptor kinase 4 isoform X1 [K08291; EC 2.7.11.16]
- csnk1a1 (119777397): casein kinase I isoform X1 [K08957; EC 2.7.11.1]
- 119784518: casein kinase I isoform X1 [K08958; EC 2.7.11.1]
- csnk1g1 (119786456): casein kinase I isoform X1 [K08958; EC 2.7.11.1]
- 119796367: casein kinase I-like isoform X1 [K08958; EC 2.7.11.1]
- 119775698: casein kinase I [K08960; EC 2.7.11.1]
- csnk1e (119793757): casein kinase I isoform X1 [K08960; EC 2.7.11.1]
- en2b (119788047): homeobox protein engrailed [K09319]
- en1a (119789300): homeobox protein engrailed [K09319]
- en1b (119789704): homeobox protein engrailed [K09319]
- en2a (119791673): homeobox protein engrailed [K09319]
- spopla (119776840): speckle-type POZ protein-like A [K10523]
- 119792241: speckle-type POZ protein [K10523]
- hhat (119790220): protein-cysteine N-palmitoyltransferase HHAT [K24678; EC 2.3.1.-]
- disp1 (119772553): protein dispatched 1 [K24680]

Name of this pathway: Hedgehog signaling pathway - fly - Cyprinodon tularosa (White Sands pupfish)
KEGG pathway ctul04341
Class: Environmental Information Processing > Signal transduction
